# beta-Lactam resistance - Klebsiella sp. CTHL.F3a
KEGG pathway klc01501
Organism: Klebsiella sp. CTHL.F3a (Prokaryotes > Bacteria > Enterobacteria > Klebsiella)
Derived from the reference map by orthology, which does not show that the pathway is active here.
Class: Human Diseases > Drug resistance: antimicrobial

[Interactions and regulation (reference wiring, genes placed by orthology)]
K7H21_10275 [ompF]/K7H21_18020 [ompF] activates beta-Lactam antibiotics.
beta-Lactam antibiotics inhibits mrcA, mrdA, ftsI/K7H21_23500 [ftsI] and the complex of eefB group (eefB, K7H21_20545 [acrB], K7H21_21510 [acrB], K7H21_17615 [adeB]) + acrA/K7H21_00305 [acrA]/K7H21_20550 [acrA] + tolC group (tolC, mdtQ, K7H21_00295 [oprM], K7H21_13245 [oprM], K7H21_26420 [oprM]).
beta-Lactam antibiotics indirectly activates ampG and oppA group (oppA, oppB, oppC, oppF, K7H21_15950 [oppA], K7H21_17820 [oppA], K7H21_11480 [oppD]).
oppA group indirectly activates nagZ.
ampG indirectly activates nagZ.
K7H21_08435 [ompC] activates beta-Lactam antibiotics.
K7H21_17600 [adeS] indirectly activates K7H21_17615 [adeB].
K7H21_17605 [adeR] indirectly activates K7H21_17615 [adeB].

[Genes]
K7H21_10275: porin [K09476]
K7H21_18020: porin [K09476]
K7H21_08435: porin OmpC [K09475]
ampG (K7H21_21760): muropeptide MFS transporter AmpG [K08218]
nagZ (K7H21_16865): beta-N-acetylhexosaminidase [K01207; EC 3.2.1.52]
oppA (K7H21_11465): oligopeptide ABC transporter substrate-binding protein OppA [K15580]
K7H21_15950: peptide ABC transporter substrate-binding protein [K15580]
K7H21_17820: oligopeptide ABC transporter substrate-binding protein OppA [K15580]
oppB (K7H21_11470): oligopeptide ABC transporter permease OppB [K15581]
oppC (K7H21_11475): oligopeptide ABC transporter permease OppC [K15582]
K7H21_11480: ABC transporter ATP-binding protein [K15583]
oppF (K7H21_11485): murein tripeptide/oligopeptide ABC transporter ATP-binding protein OppF [K10823]
K7H21_22695: RNA ligase RtcB family protein [K18148]
K7H21_00305: efflux RND transporter periplasmic adaptor subunit [K03585]
K7H21_20550: efflux RND transporter periplasmic adaptor subunit [K03585]
acrA (K7H21_21505): multidrug efflux RND transporter periplasmic adaptor subunit AcrA [K03585]
eefB (K7H21_00300): multidrug efflux RND transporter permease subunit EefB [K18138]
K7H21_20545: efflux RND transporter permease subunit [K18138]
K7H21_21510: multidrug efflux RND transporter permease subunit [K18138]
K7H21_00295: efflux transporter outer membrane subunit [K18139]
mdtQ (K7H21_08805): multidrug resistance outer membrane protein MdtQ [K18139]
K7H21_13245: efflux transporter outer membrane subunit [K18139]
K7H21_26420: efflux transporter outer membrane subunit [K18139]
K7H21_17600: HAMP domain-containing protein [K18143; EC 2.7.13.3]
K7H21_17605: response regulator [K18144]
K7H21_17615: multidrug efflux RND transporter permease subunit [K18146]
tolC (K7H21_03580): outer membrane channel protein TolC [K12340]
mrcA (K7H21_01855): peptidoglycan glycosyltransferase/peptidoglycan DD-transpeptidase MrcA [K05366; EC 2.4.99.28, 3.4.16.4]
mrdA (K7H21_14040): penicillin-binding protein 2 [K05515; EC 3.4.16.4]
mrdA (K7H21_20025): peptidoglycan DD-transpeptidase MrdA [K05515; EC 3.4.16.4]
ftsI (K7H21_10815): peptidoglycan glycosyltransferase FtsI [K03587; EC 3.4.16.4]
K7H21_23500: peptidoglycan glycosyltransferase FtsI [K03587; EC 3.4.16.4]
